One subsystem of 16bestgem Saccharina latissima FEMALE, a genome-scale metabolic model of Saccharina latissima: 6 reactions and 16 genes.

1. L-Aspartate-4-semialdehyde:NADP+ oxidoreductase (phosphorylating)
   L-aspartate 4-semialdehyde + phosphate + NADP+ ⇌ L-aspartyl-4-phosphate + NADPH + H+  (cytosol)
   Genes: S_latissima_F_contig61_13921_1

2. ATP:L-aspartate 4-phosphotransferase
   L-aspartate + ATP → L-aspartyl-4-phosphate + ADP  (cytosol)
   Genes: (S_latissima_F_contig1326_2462_1) or (S_latissima_F_contig212_6471_1) or (S_latissima_F_contig1166_1309_1) or (S_latissima_F_contig2822_8813_1) or (S_latissima_F_contig183_5196_1 and S_latissima_F_contig1373_2772_1)

3. meso-2,6-Diaminoheptanedioate carboxy-lyase
   meso-diaminopimelate + H+ → L-lysine + CO2  (cytosol)
   Genes: (S_latissima_F_contig1519_3636_1) or (S_latissima_F_contig49_12375_1) or (S_latissima_F_contig31_9482_1 and S_latissima_F_contig31_9481_1)

4. L-Aspartate-4-semialdehyde hydro-lyase (adding pyruvate and
   pyruvate + L-aspartate 4-semialdehyde → (2S,4S)-4-hydroxy-2,3,4,5-tetrahydrodipicolinate + H2O + H+  (cytosol)
   Genes: (S_latissima_F_contig1521_3663_1) or (S_latissima_F_contig1132_1111_1) or (S_latissima_F_contig1560_3891_1 and S_latissima_F_contig1560_3890_1) or (S_latissima_F_contig1560_3890_1)

5. RXN-14014
   (2S,4S)-4-hydroxy-2,3,4,5-tetrahydrodipicolinate + NAD(P)H + H+ → (S)-2,3,4,5-tetrahydrodipicolinate + NAD(P)+ + H2O  (cytosol)
   Genes: S_latissima_F_contig84_16278_1

6. rxn03012
   H+ + (S)-2,3,4,5-tetrahydrodipicolinate + H2O ⇌ L-α-amino-ε-keto-pimelate  (cytosol)

Genes: S_latissima_F_contig61_13921_1, S_latissima_F_contig1326_2462_1, S_latissima_F_contig212_6471_1, S_latissima_F_contig1166_1309_1, S_latissima_F_contig2822_8813_1, S_latissima_F_contig183_5196_1, S_latissima_F_contig1373_2772_1, S_latissima_F_contig1519_3636_1, S_latissima_F_contig49_12375_1, S_latissima_F_contig31_9482_1, S_latissima_F_contig31_9481_1, S_latissima_F_contig1521_3663_1, S_latissima_F_contig1132_1111_1, S_latissima_F_contig1560_3891_1, S_latissima_F_contig1560_3890_1, S_latissima_F_contig84_16278_1

Subsystem: L-lysine biosynthesis III